L-lysine degradation via saccharopine pathway in Tepidimonas sediminis

Class: Amino-acid degradation. Proteins placed by automatic annotation (unreviewed entries).

Sub-pathway: glutaryl-CoA from L-lysine
Step 6 of 6: dihydrolipoyllysine-residue succinyltransferase (EC 2.3.1.61). Genes: sucB (Tsedi_00331, A0A554WV98)
  N(6)-[(R)-dihydrolipoyl]-L-lysyl-[protein] + succinyl-CoA = N(6)-[(R)-S(8)-succinyldihydrolipoyl]-L-lysyl-[protein] + CoA [RHEA:15213]
